# Biotin metabolism - Prochlorococcus sp. MIT 0604
KEGG pathway prc00780
Organism: Prochlorococcus sp. MIT 0604 (Prokaryotes > Bacteria > Cyanobacteriota > Prochlorococcus)
Genes are placed on KEGG's reference pathway by orthology. The organism may not use every step.
Class: Metabolism > Metabolism of cofactors and vitamins

Biotin (vitamin H or vitamin B7) is the essential cofactor of biotin-dependent carboxylases, such as pyruvate carboxylase and acetyl-CoA carboxylase. Mammals cannot synthesize biotin, while in bacteria, fungi, and plants it is synthesized from pimelate thioester through different pathways. In E. coli and many organisms, pimelate thioester is derived from malonyl-ACP. The pathway starts with the methylation to malonyl-ACP methyl ester, followed by the fatty acid chain elongation cycle to form pimeloyl-ACP methyl ester, which is then demethylated to form pimeloyl-ACP. Pimeloyl-ACP is converted to biotin through the final four steps in the biotin bicyclic ring assembly, which are conserved among biotin-producing organisms. In B. subtilis, biotin is derived from pimeloyl-ACP formed by oxidative cleavage of long-chain acyl-ACPs. Some bacteria synthesize biotin from pimeloyl-CoA derived from pimelate. Biotin is covalently attached to biotin-dependent carboxylase by biotin protein ligase, also known as holocarboxylase synthase in mammals, to form an active holocarboxylase. After degradation of the biotinylated carboxylase into biocytin, it is further degraded by biotinidase to release free biotin, which is recycled in holocarboxylase synthesis. Biotin is catabolized by beta-oxidation of the valeric acid side chain or oxidation of sulfur in the heterocyclic ring.

Pimeloyl-ACP biosynthesis, BioC-BioH pathway, malonyl-ACP => pimeloyl-ACP (module M00572, complete in this genome):
(1) Malonyl-[acyl-carrier protein] => Malonyl-[acp] methyl ester. S-Adenosyl-L-methionine + Malonyl-[acyl-carrier protein] <=> S-Adenosyl-L-homocysteine + Malonyl-[acp] methyl ester (R09543, EC 2.1.1.197). Catalysed by malonyl-CoA O-methyltransferase: EW14_1810.
(2) Malonyl-[acp] methyl ester => 3-Ketoglutaryl-[acp] methyl ester. Malonyl-[acp] methyl ester + Malonyl-[acyl-carrier protein] <=> 3-Ketoglutaryl-[acp] methyl ester + CO2 + Acyl-carrier protein (R10115, EC 2.3.1.179). Catalysed by 3-oxoacyl-[acyl-carrier-protein] synthase II: EW14_1967.
(3) 3-Ketoglutaryl-[acp] methyl ester => 3-Hydroxyglutaryl-[acp] methyl ester. 3-Ketoglutaryl-[acp] methyl ester + NADPH + H+ <=> 3-Hydroxyglutaryl-[acp] methyl ester + NADP+ (R10116, EC 1.1.1.100). Catalysed by 3-oxoacyl-[acyl-carrier protein] reductase: EW14_0496.
(4) 3-Hydroxyglutaryl-[acp] methyl ester => Enoylglutaryl-[acp] methyl ester. 3-Hydroxyglutaryl-[acp] methyl ester <=> Enoylglutaryl-[acp] methyl ester + H2O (R10117, EC 4.2.1.59). Catalysed by 3-hydroxyacyl-[acyl-carrier-protein] dehydratase: EW14_1639.
(5) Enoylglutaryl-[acp] methyl ester => Glutaryl-[acp] methyl ester. Enoylglutaryl-[acp] methyl ester + NADPH + H+ <=> Glutaryl-[acp] methyl ester + NADP+ (R10118, EC 1.3.1.10). Catalysed by enoyl-[acyl-carrier protein] reductase I: EW14_0326.
(6) Glutaryl-[acp] methyl ester => 3-Ketopimeloyl-[acp] methyl ester. Glutaryl-[acp] methyl ester + Malonyl-[acyl-carrier protein] <=> 3-Ketopimeloyl-[acp] methyl ester + CO2 + Acyl-carrier protein (R10119, EC 2.3.1.179). Catalysed by 3-oxoacyl-[acyl-carrier-protein] synthase II: EW14_1967.
(7) 3-Ketopimeloyl-[acp] methyl ester => 3-Hydroxypimeloyl-[acp] methyl ester. 3-Ketopimeloyl-[acp] methyl ester + NADPH + H+ <=> 3-Hydroxypimeloyl-[acp] methyl ester + NADP+ (R10120, EC 1.1.1.100). Catalysed by 3-oxoacyl-[acyl-carrier protein] reductase: EW14_0496.
(8) 3-Hydroxypimeloyl-[acp] methyl ester => Enoylpimeloyl-[acp] methyl ester. 3-Hydroxypimeloyl-[acp] methyl ester <=> Enoylpimeloyl-[acp] methyl ester + H2O (R10121, EC 4.2.1.59). Catalysed by 3-hydroxyacyl-[acyl-carrier-protein] dehydratase: EW14_1639.
(9) Enoylpimeloyl-[acp] methyl ester => Pimeloyl-[acyl-carrier protein] methyl ester. Enoylpimeloyl-[acp] methyl ester + NADPH + H+ <=> Pimeloyl-[acyl-carrier protein] methyl ester + NADP+ (R10122, EC 1.3.1.10). Catalysed by enoyl-[acyl-carrier protein] reductase I: EW14_0326.
(10) Pimeloyl-[acyl-carrier protein] methyl ester => Pimeloyl-[acyl-carrier protein]. Pimeloyl-[acyl-carrier protein] methyl ester + H2O <=> Pimeloyl-[acyl-carrier protein] + Methanol (R09725, EC 3.1.1.85). Catalysed by pimeloyl-[acyl-carrier protein] methyl ester esterase: EW14_1809.

Biotin biosynthesis, pimeloyl-ACP/CoA => biotin (module M00123, complete in this genome):
(1) Pimeloyl-[acyl-carrier protein] => 8-Amino-7-oxononanoate. Pimeloyl-[acyl-carrier protein] + L-Alanine <=> 8-Amino-7-oxononanoate + Acyl-carrier protein + CO2 (R10124, EC 2.3.1.47). Catalysed by 8-amino-7-oxononanoate synthase: EW14_1808.
(2) New starting compound: Pimeloyl-CoA => 8-Amino-7-oxononanoate. Pimeloyl-CoA + L-Alanine <=> 8-Amino-7-oxononanoate + CoA + CO2 (R03210, EC 2.3.1.47). Catalysed by 8-amino-7-oxononanoate synthase: EW14_1808.
(3) 8-Amino-7-oxononanoate => 7,8-Diaminononanoate. S-Adenosyl-L-methionine + 8-Amino-7-oxononanoate <=> S-Adenosyl-4-methylthio-2-oxobutanoate + 7,8-Diaminononanoate (R03231, EC 2.6.1.62). Catalysed by adenosylmethionine---8-amino-7-oxononanoate aminotransferase: EW14_1812.
(4) 7,8-Diaminononanoate => Dethiobiotin. ATP + 7,8-Diaminononanoate + CO2 <=> ADP + Orthophosphate + Dethiobiotin (R03182, EC 6.3.3.3). Catalysed by dethiobiotin synthetase: EW14_1811.
(5) Dethiobiotin => Biotin. Dethiobiotin + Sulfur donor + 2 S-Adenosyl-L-methionine + 2 e- + 2 H+ <=> Biotin + 2 L-Methionine + 2 5'-Deoxyadenosine (R01078, EC 2.8.1.6). Catalysed by biotin synthase: EW14_1233.

Further reactions:
  8-Amino-7-(carboxyamino)nonanoate => Dethiobiotin. 8-Amino-7-(carboxyamino)nonanoate + ATP <=> Dethiobiotin + ADP + Orthophosphate (R12934, EC 6.3.3.3). Catalysed by dethiobiotin synthetase: EW14_1811.
  Biotin => Biotinyl-5'-AMP. ATP + Biotin <=> Diphosphate + Biotinyl-5'-AMP (R01074, EC 6.3.4.15). Catalysed by BirA family transcriptional regulator, biotin operon repressor / biotin---[acetyl-CoA-carboxylase] ligase: EW14_0475.
  Biotinyl-5'-AMP => Holo-[carboxylase]. Biotinyl-5'-AMP + Apo-[carboxylase] <=> AMP + Holo-[carboxylase] (R05145, EC 6.3.4.15). Catalysed by BirA family transcriptional regulator, biotin operon repressor / biotin---[acetyl-CoA-carboxylase] ligase: EW14_0475.

Modules complete in this genome:
  Biotin biosynthesis, pimeloyl-ACP/CoA => biotin (M00123)
  Pimeloyl-ACP biosynthesis, BioC-BioH pathway, malonyl-ACP => pimeloyl-ACP (M00572)
